Organism: Candidatus Aquirickettsiella gammari. Proteins placed by automatic annotation (unreviewed entries).

Sub-pathway: protoheme from protoporphyrin-IX
Step 1 of 1: protoporphyrin ferrochelatase (EC 4.98.1.1); coproporphyrin ferrochelatase (EC 4.99.1.9). Genes: hemH (CFE62_005675, A0A370CG86)
  heme b + 2 H(+) = protoporphyrin IX + Fe(2+) [RHEA:22584]
  Fe-coproporphyrin III + 2 H(+) = coproporphyrin III + Fe(2+) [RHEA:49572]

Not placed at a step:
Other members. Genes: CFE62_000190 (A0A370CMC7)

Pathway: protoheme biosynthesis (porphyrin-containing compound metabolism) in Candidatus Aquirickettsiella gammari.
